Lysine degradation - Lonsdalea britannica
KEGG pathway lbq00310
Organism: Lonsdalea britannica (Prokaryotes > Bacteria > Enterobacteria > Lonsdalea)
Derived from the reference map by orthology, which does not show that the pathway is active here.
Class: Metabolism > Amino acid metabolism

[Reactions]
* 5-Oxopentanoate <=> Glutarate. 5-Oxopentanoate + NAD+ + H2O <=> Glutarate + NADH + H+ (R02401, EC 1.2.1.20). Catalysed by succinate-semialdehyde dehydrogenase / glutarate-semialdehyde dehydrogenase: gabD (CKQ53_13470).
* Delta1-Piperideine-2-carboxylate => L-Pipecolate. L-Pipecolate + NADP+ <=> Delta1-Piperideine-2-carboxylate + NADPH + H+ (R02203, EC 1.5.1.1). Catalysed by 1-piperideine-2-carboxylate/1-pyrroline-2-carboxylate reductase [NAD(P)H]: CKQ53_13775.
* (R)-2-Hydroxyglutarate <=> 2-Oxoglutarate (R13036, EC 1.1.-.-). Catalysed by (R)-2-hydroxyglutarate dehydrogenase: CKQ53_12480.
* [Dihydrolipoyllysine-residue succinyltransferase] S-glutaryldihydrolipoyllysine => Glutaryl-CoA. Glutaryl-CoA + Enzyme N6-(dihydrolipoyl)lysine <=> CoA + [Dihydrolipoyllysine-residue succinyltransferase] S-glutaryldihydrolipoyllysine (R02571, EC 2.3.1.61). Catalysed by 2-oxoglutarate dehydrogenase E2 component (dihydrolipoamide succinyltransferase): CKQ53_10565.
* Enzyme N6-(dihydrolipoyl)lysine => Enzyme N6-(lipoyl)lysine. Enzyme N6-(dihydrolipoyl)lysine + NAD+ <=> Enzyme N6-(lipoyl)lysine + NADH + H+ (R07618, EC 1.8.1.4). Catalysed by dihydrolipoyl dehydrogenase: lpdA (CKQ53_02315).
* Cadaverine => 5-Aminopentanal. Cadaverine + 2-Oxoglutarate <=> 5-Aminopentanal + L-Glutamate (R12214, EC 2.6.1.82). Catalysed by putrescine aminotransferase: ygjG (CKQ53_11500).
* 5-Aminopentanal => 5-Aminopentanoate. 5-Aminopentanal + NAD+ + H2O <=> 5-Aminopentanoate + NADH + H+ (R12215, EC 1.2.1.19). Catalysed by aminobutyraldehyde dehydrogenase: CKQ53_11625, patD (CKQ53_11650).
* D-Lysine <=> 6-Amino-2-oxohexanoate. D-Lysine + 2-Oxo acid <=> 6-Amino-2-oxohexanoate + D-Amino acid (R02851, EC 2.6.1.21). Catalysed by D-alanine transaminase: CKQ53_07465, CKQ53_17225.
* Delta1-Piperideine-2-carboxylate => L-Pipecolate. L-Pipecolate + NAD+ <=> Delta1-Piperideine-2-carboxylate + NADH + H+ (R02201, EC 1.5.1.1). Catalysed by 1-piperideine-2-carboxylate/1-pyrroline-2-carboxylate reductase [NAD(P)H]: CKQ53_13775.
